Organism: Jeongeupia USM3, genome GCF_001808185.1 (Betaproteobacteria); 5 of 8 orthologous groups of one pathway present.

- PdxB, 4-phosphoerythronate dehydrogenase (COG1052; EC 1.1.1.290): BJP62_RS04380 (WP_070527007.1, 316 aa), BJP62_RS13245 (WP_070530288.1, 331 aa)
- dxs, Deoxyxylulose-5-phosphate synthase (COG1154; EC 2.2.1.7): BJP62_RS16545 (WP_070531492.1, 615 aa)
- pdxA, 4-hydroxy-L-threonine phosphate dehydrogenase PdxA (COG1995; EC 1.1.1.262): BJP62_RS08815 (WP_070529049.1, 325 aa)
- pdxJ, Pyridoxine 5'-phosphate synthase PdxJ (COG0854; EC 2.6.99.2): BJP62_RS00640 (WP_205700995.1, 242 aa)
- pdxK, Pyridoxal/pyridoxine/pyridoxamine kinase (COG2240; EC 2.7.1.35): BJP62_RS12740 (WP_070530121.1, 285 aa)
Not found in this genome: pdxH (COG0259), SNZ1 (COG0214), SNZ2 (COG0311)

Pathway or system: Pyridoxal phosphate biosynthesis.
